# Glycerolipid metabolism - Chitinophaga oryzae
KEGG pathway coy00561
Organism: Chitinophaga oryzae (Prokaryotes > Bacteria > Bacteroidota > Chitinophaga)
Projected from a reference pathway through KEGG orthologs, so not all of it need apply to this organism.
Class: Metabolism > Lipid metabolism

## Reactions
1-Acyl-sn-glycerol 3-phosphate => Phosphatidate. Phosphatidate + CoA <=> 1-Acyl-sn-glycerol 3-phosphate + Acyl-CoA (R02241, EC 2.3.1.51). Catalysed by 1-acyl-sn-glycerol-3-phosphate acyltransferase: HF329_15890, HF329_31550.
Glycerol => sn-Glycerol 3-phosphate. ATP + Glycerol <=> ADP + sn-Glycerol 3-phosphate (R00847, EC 2.7.1.30). Catalysed by glycerol kinase: glpK (HF329_08545), glpK (HF329_20530).
Acyl phosphate + sn-Glycerol 3-phosphate => 1-Acyl-sn-glycerol 3-phosphate. Acyl phosphate + sn-Glycerol 3-phosphate <=> 1-Acyl-sn-glycerol 3-phosphate + Orthophosphate (R12241, EC 2.3.1.275). Catalysed by acyl phosphate:glycerol-3-phosphate acyltransferase: plsY (HF329_18975).
1,2-Diacyl-sn-glycerol => Phosphatidate. ATP + 1,2-Diacyl-sn-glycerol <=> ADP + Phosphatidate (R02240, EC 2.7.1.107). Catalysed by diacylglycerol kinase (ATP): HF329_27090.
Digalactosyl-diacylglycerol => 1,2-Diacyl-3-beta-D-galactosyl-sn-glycerol. Digalactosyl-diacylglycerol + H2O <=> 1,2-Diacyl-3-beta-D-galactosyl-sn-glycerol + D-Galactose (R04470, EC 3.2.1.22). Catalysed by alpha-galactosidase: HF329_11470, HF329_21160, HF329_21635, HF329_25290.
D-Glyceraldehyde <=> D-Glycerate. D-Glyceraldehyde + NAD+ + H2O <=> D-Glycerate + NADH + H+ (R01752, EC 1.2.1.3). Catalysed by aldehyde dehydrogenase (NAD+): HF329_26925.
D-Glycerate => 2-Phospho-D-glycerate. D-Glycerate + ATP <=> 2-Phospho-D-glycerate + ADP (R08572, EC 2.7.1.165). Catalysed by glycerate 2-kinase: HF329_21600.
Glycerol <=> D-Glyceraldehyde. Glycerol + NADP+ <=> D-Glyceraldehyde + NADPH + H+ (R01041, EC 1.1.1.2). Catalysed by alcohol dehydrogenase (NADP+): HF329_19275.
Acyl-[acyl-carrier protein] => Acyl phosphate. Acyl-[acyl-carrier protein] + Orthophosphate <=> Acyl phosphate + Acyl-carrier protein (R12240, EC 2.3.1.274). Catalysed by phosphate acyltransferase: plsX (HF329_16455).
